EMBL GEMs Vibrio diazotrophicus NBRC 103148: Methionine Metabolism
Organism: Vibrio diazotrophicus NBRC 103148
20 reactions and 16 genes.
The model file names no subsystems; reactions are grouped by the subsystem or pathway that their identifiers have in BiGG, VMH, KEGG or MetaCyc, so a group may be only a fragment of its pathway.

1. Homoserine O trans acetylase (HSERTA), EC 2.3.1.31
   Acetyl-CoA + L-Homoserine ⇌ CoA + O Acetyl L homoserine  (cytosol)

2. O acetylhomoserine  thiol  lyase (AHSERL2), EC 2.5.1.49
   Hydrogen sulfide + O Acetyl L homoserine → Acetate + H+ + L-Homocysteine  (cytosol)
   Genes: AAGA51_RS16865 [WP_042480935_1] or AAGA51_RS01510 [WP_042485232_1]

3. Homocysteine S-methyltransferase (HCYSMT), EC 2.1.1.10
   S-Adenosyl-L-methionine + L-Homocysteine → S-Adenosyl-L-homocysteine + H+ + L-Methionine  (cytosol)
   Genes: WP_042482764.1

4. S-adenosylhomocysteine nucleosidase (AHCYSNS), EC 3.2.2.9
   S-Adenosyl-L-homocysteine + H2O → Adenine + S-Ribosyl-L-homocysteine  (cytosol)
   Genes: mtnN [WP_042480398_1]

5. S-ribosylhomocysteine cleavage enzyme (RHCCE), EC 4.4.1.21
   S-Ribosyl-L-homocysteine → 4,5-dihydroxy-2,3-pentanedione + L-Homocysteine  (cytosol)
   Genes: luxS [WP_042480533_1]

6. 4,5-dihydroxy-2,3-pentanedione cyclization (spontaneous) (DHPTDCs)
   4,5-dihydroxy-2,3-pentanedione → H2O + 4-hydroxy-5-methyl-3(2H)-furanone  (cytosol)
   Genes: none (spontaneous)

7. Methionine synthase (METS), EC 2.1.1.13
   5-Methyltetrahydrofolate + L-Homocysteine → H+ + L-Methionine + 5,6,7,8-Tetrahydrofolate  (cytosol)
   Genes: metE [WP_042488295_1] or metH [WP_042489370_1]

8. Methionine adenosyltransferase (METAT), EC 2.5.1.6
   ATP + H2O + L-Methionine → S-Adenosyl-L-methionine + Phosphate + Diphosphate  (cytosol)
   Genes: metK [WP_042489169_1]

9. Methionine g lyase (METGL), EC 4.4.1.11
   H2O + L-Methionine → 2-Oxobutanoate + Ammonium + Methanethiol  (cytosol)
   Genes: AAGA51_RS16865 [WP_042480935_1]

10. Methionine oxidation (spontaneous) (METOX1s)
   Hydrogen peroxide + L-Methionine → H2O + L-Methionine Sulfoxide  (cytosol)
   Genes: none (spontaneous)

11. L-methionine-S-oxide reductase (METSOXR1), EC 1.8.4.14
   L-Methionine Sulfoxide + Reduced thioredoxin → H2O + L-Methionine + Oxidized thioredoxin  (cytosol)
   Genes: msrB [WP_042483161_1] or AAGA51_RS18030 [WP_042490355_1] or (msrA [WP_042485283_1] and trxC [WP_042487267_1]) or (msrA [WP_042485283_1] and trxA [WP_042489933_1])

12. Methionine oxidation 2 (spontaneous) (METOX2s)
   Hydrogen peroxide + L-Methionine → H2O + L-methionine-R-sulfoxide  (cytosol)
   Genes: none (spontaneous)

13. L-methionine-R-sulfoxide reductase (METSOXR2), EC 1.8.4.14
   L-methionine-R-sulfoxide + Reduced thioredoxin → H2O + L-Methionine + Oxidized thioredoxin  (cytosol)
   Genes: msrB [WP_042483161_1] or (msrB [WP_042486115_1] and trxC [WP_042487267_1]) or (msrB [WP_042486115_1] and trxA [WP_042489933_1])

14. METS (METS_1), EC 2.1.1.13
   5-Methyltetrahydrofolate + L-Homocysteine → L-Methionine + 5,6,7,8-Tetrahydrofolate  (cytosol)
   Genes: metE [WP_042488295_1] or metH [WP_042489370_1]

15. Metb1 (METB1), EC 2.5.1.48
   L-Cysteine + O Acetyl L homoserine → Acetate + L-Cystathionine + H+  (cytosol)
   Genes: AAGA51_RS16865 [WP_042480935_1]

16. Cystathionine b-lyase (CYSTL), EC 4.4.1.8
   L-Cystathionine + H2O → L-Homocysteine + Ammonium + Pyruvate  (cytosol)
   Genes: AAGA51_RS08935 [WP_042482105_1]

17. Homoserine O-succinyltransferase (HSST), EC 2.3.1.46
   L-Homoserine + Succinyl-CoA → CoA + O-Succinyl-L-homoserine  (cytosol)
   Genes: metA [WP_042488702_1]

18. O-succinylhomoserine lyase (L-cysteine) (SHSL1), EC 2.5.1.48
   L-Cysteine + O-Succinyl-L-homoserine → L-Cystathionine + H+ + Succinate  (cytosol)
   Genes: AAGA51_RS16865 [WP_042480935_1] or AAGA51_RS00995 [WP_042484959_1]

19. O-succinylhomoserine lyase (H2S) (SHSL2r), EC 2.5.1.48
   Hydrogen sulfide + O-Succinyl-L-homoserine → H+ + L-Homocysteine + Succinate  (cytosol)
   Genes: AAGA51_RS16865 [WP_042480935_1]

20. O succinylhomoserine lyase  elimination   reversible (SHSL4r), EC 4.2.99.9
   H2O + O-Succinyl-L-homoserine → 2-Oxobutanoate + H+ + Ammonium + Succinate  (cytosol)
   Genes: AAGA51_RS16865 [WP_042480935_1]